L-phenylalanine biosynthesis in Sediminibacterium ginsengisoli

Class: Amino-acid biosynthesis. Proteins placed by automatic annotation (unreviewed entries).

Sub-pathway: phenylpyruvate from prephenate
Step 1 of 1: prephenate dehydratase (EC 4.2.1.51). Genes: SAMN04488132_10996 (A0A1T4QTS4)
  prephenate + H(+) = 3-phenylpyruvate + CO2 + H2O [RHEA:21648]
